Organism: Brassica rapa
Source: MapMan bin assignment (PLAZA 5.0)

Small subunit (2):
BraA02t09265Z, BraA06t26085Z

Large subunit (1):
BraA01t04010Z

MapMan bin: RNA biosynthesis > RNA polymerase I-dependent transcription > TFIf basal transcription factor heterodimer
Identifier: 15.2.5
Parent bin: RNA biosynthesis > RNA polymerase I-dependent transcription
Child terms with annotated genes: RNA biosynthesis > RNA polymerase I-dependent transcription > TFIf basal transcription factor heterodimer > small subunit (2); RNA biosynthesis > RNA polymerase I-dependent transcription > TFIf basal transcription factor heterodimer > large subunit (1)
